MapMan bin: DNA damage response > nonhomologous end-joining (NHEJ) repair > Ku70-Ku80 helicase complex
Species: Manihot esculenta
Database: MapMan bin assignment (MapMan store resource 540)
Identifier: 14.4.1
Parent bin: DNA damage response > nonhomologous end-joining (NHEJ) repair
Child terms with annotated genes: DNA damage response > nonhomologous end-joining (NHEJ) repair > Ku70-Ku80 helicase complex > component KU70 (2); DNA damage response > nonhomologous end-joining (NHEJ) repair > Ku70-Ku80 helicase complex > component KU80 (1)

DNA damage response > nonhomologous end-joining (NHEJ) repair > Ku70-Ku80 helicase complex > component KU70 (2):
LOC110612005 manes.03g099200

DNA damage response > nonhomologous end-joining (NHEJ) repair > Ku70-Ku80 helicase complex > component KU80 (1):
LOC110616067
